Glycine biosynthesis in Metallosphaera yellowstonensis MK1

Class: Amino-acid biosynthesis. Proteins placed by automatic annotation (unreviewed entries).

Other members. Genes: glyA (MetMK1DRAFT_00027650, H2C861)
